MapMan bin: Lipid metabolism > sphingolipid metabolism > ceramide biosynthesis > ceramide synthase (LOH)
Species: Glycine max
Database: MapMan bin assignment (MapMan store resource 533)
Identifier: 5.4.1.5
Parent bin: Lipid metabolism > sphingolipid metabolism > ceramide biosynthesis

Genes assigned to this bin (6):
- glyma.02g127000
- glyma.02g132400
- LOC100780212 (LAG1 longevity assurance homolog 3-like)
- LOC100782504 (ASC1-like protein)
- LOC100804749 (LAG1 longevity assurance homolog 2)
- LOC100807444 (ASC1-like protein)
